One subsystem of EMBL GEMs Porphyromonas bennonis DSM 23058 JCM 16335, a genome-scale metabolic model of Porphyromonas bennonis DSM 23058 JCM 16335: 7 reactions and 8 genes.
The model file names no subsystems; reactions are grouped by the subsystem or pathway that their identifiers have in BiGG, VMH, KEGG or MetaCyc, so a group may be only a fragment of its pathway.

1. Glycerate kinase, EC 2.7.1.31
   ATP + (R)-Glycerate => D-Glycerate 2-phosphate + ADP + H+  (cytosol)
   Genes: WP_018107316.1

2. Phosphoglycerate dehydrogenase, EC 1.1.1.95
   3-Phospho-D-glycerate + NAD+ => 3-Phosphohydroxypyruvate + H+ + NADH  (cytosol)
   Genes: WP_018107300.1 or WP_018107522.1

3. Phosphoserine transaminase, EC 2.6.1.52
   3-Phosphohydroxypyruvate + L-Glutamate => 2-Oxoglutarate + O-Phospho-L-serine  (cytosol)
   Genes: WP_018107301.1

4. Phosphoserine phosphatase (L-serine), EC 3.1.3.3
   H2O + O-Phospho-L-serine => Phosphate + L-Serine  (cytosol)
   Genes: WP_018107554.1

5. Glycine hydroxymethyltransferase, reversible, EC 2.1.2.1
   L-Serine + 5,6,7,8-Tetrahydrofolate <=> Glycine + H2O + 5,10-Methylenetetrahydrofolate  (cytosol)
   Genes: WP_018106444.1

6. Glycine C-acetyltransferase, EC 2.3.1.37
   Acetyl-CoA + Glycine <=> L-2-Amino-3-oxobutanoate + CoA  (cytosol)
   Genes: WP_018107376.1

7. L-serine deaminase, EC 4.3.1.19
   L-Serine => Ammonium + Pyruvate  (cytosol)
   Genes: WP_025081439.1

Subsystem: Glycine and Serine Metabolism